FAD biosynthesis in Methylobacterium gnaphalii

Class: Cofactor biosynthesis. Proteins placed by automatic annotation (unreviewed entries).

Sub-pathway: FAD from FMN
Step 1 of 1: FAD synthase (EC 2.7.7.2); riboflavin kinase (EC 2.7.1.26). Genes: ribF (MGN01_01410, A0A512JEC6)
  FMN + ATP + H(+) = FAD + diphosphate [RHEA:17237]
  riboflavin + ATP = FMN + ADP + H(+) [RHEA:14357]
